Organism: Corynebacterium glutamicum ATCC 13032, genome GCF_000011325.1 (Actinomycetota); 3 of 5 orthologous groups of one pathway present.

- Apt, Adenine/guanine phosphoribosyltransferases (COG0503; EC 2.4.2.7): CGL_RS08260 (WP_011014514.1, 185 aa)
  AMP + diphosphate = 5-phospho-alpha-D-ribose 1-diphosphate + adenine
- HptA, Hypoxanthine-guanine phosphoribosyltransferase (COG0634; EC 2.4.2.8): CGL_RS13445 (WP_006285928.1, 194 aa)
  IMP + diphosphate = hypoxanthine + 5-phospho-alpha-D-ribose 1-diphosphate
- Hpt1, Hypoxanthine phosphoribosyltransferase (COG2236; EC  2.4.2.8;EC 2.4.2.22): CGL_RS07345 (WP_003856205.1, 158 aa)
  IMP + diphosphate = hypoxanthine + 5-phospho-alpha-D-ribose 1-diphosphate; XMP + diphosphate = xanthine + 5-phospho-alpha-D-ribose 1-diphosphate
Not found in this genome: DeoD (COG0813), XapA (COG0005)

Pathway or system: Purine salvage.
